Purine metabolism - Phenylobacterium zucineum
KEGG pathway pzu00230
Organism: Phenylobacterium zucineum (Prokaryotes > Bacteria > Alphaproteobacteria > Phenylobacterium)
Projected from a reference pathway through KEGG orthologs, so not all of it need apply to this organism.
Class: Metabolism > Nucleotide metabolism

[De novo purine biosynthesis, PRPP + glutamine => IMP (module M00048, complete in this genome)]
(1) 5-Phospho-alpha-D-ribose 1-diphosphate + L-Glutamine => 5-Phosphoribosylamine. 5-Phosphoribosylamine + Diphosphate + L-Glutamate <=> L-Glutamine + 5-Phospho-alpha-D-ribose 1-diphosphate + H2O (R01072, EC 2.4.2.14). Catalysed by amidophosphoribosyltransferase: PHZ_c1539.
(2) 5-Phosphoribosylamine => 5'-Phosphoribosylglycinamide. ATP + 5-Phosphoribosylamine + Glycine <=> ADP + Orthophosphate + 5'-Phosphoribosylglycinamide (R04144, EC 6.3.4.13). Catalysed by phosphoribosylamine---glycine ligase: purD (PHZ_c0508).
(3) 5'-Phosphoribosylglycinamide => 5'-Phosphoribosyl-N-formylglycinamide. 10-Formyltetrahydrofolate + 5'-Phosphoribosylglycinamide <=> Tetrahydrofolate + 5'-Phosphoribosyl-N-formylglycinamide (R04325, EC 2.1.2.2). Catalysed by phosphoribosylglycinamide formyltransferase 1: purN (PHZ_c1601). Alternatively: Formate + ATP + 5'-Phosphoribosylglycinamide <=> ADP + Orthophosphate + 5'-Phosphoribosyl-N-formylglycinamide (R06974, EC 6.3.1.21). Catalysed by phosphoribosylglycinamide formyltransferase 2: purT (PHZ_c3190).
(4) 5'-Phosphoribosyl-N-formylglycinamide => 2-(Formamido)-N1-(5'-phosphoribosyl)acetamidine. ATP + 5'-Phosphoribosyl-N-formylglycinamide + L-Glutamine + H2O <=> ADP + Orthophosphate + 2-(Formamido)-N1-(5'-phosphoribosyl)acetamidine + L-Glutamate (R04463, EC 6.3.5.3). Catalysed by phosphoribosylformylglycinamidine synthase subunit PurS: PHZ_c1015; phosphoribosylformylglycinamidine synthase subunit PurQ / glutaminase: purQ (PHZ_c1013); phosphoribosylformylglycinamidine synthase subunit PurL: PHZ_c1010.
(5) 2-(Formamido)-N1-(5'-phosphoribosyl)acetamidine => Aminoimidazole ribotide. ATP + 2-(Formamido)-N1-(5'-phosphoribosyl)acetamidine <=> ADP + Orthophosphate + Aminoimidazole ribotide (R04208, EC 6.3.3.1). Catalysed by phosphoribosylformylglycinamidine cyclo-ligase: purM (PHZ_c1693).
(6) Aminoimidazole ribotide => 5-Carboxyamino-1-(5-phospho-D-ribosyl)imidazole. ATP + Aminoimidazole ribotide + HCO3- <=> ADP + Orthophosphate + 5-Carboxyamino-1-(5-phospho-D-ribosyl)imidazole (R07404, EC 6.3.4.18). Catalysed by 5-(carboxyamino)imidazole ribonucleotide synthase: purK (PHZ_c3286).
(7) 5-Carboxyamino-1-(5-phospho-D-ribosyl)imidazole <=> 1-(5-Phospho-D-ribosyl)-5-amino-4-imidazolecarboxylate (R07405, EC 5.4.99.18). Catalysed by 5-(carboxyamino)imidazole ribonucleotide mutase: purE (PHZ_c3287).
(8) 1-(5-Phospho-D-ribosyl)-5-amino-4-imidazolecarboxylate <=> 1-(5'-Phosphoribosyl)-5-amino-4-(N-succinocarboxamide)-imidazole. ATP + 1-(5-Phospho-D-ribosyl)-5-amino-4-imidazolecarboxylate + L-Aspartate <=> ADP + Orthophosphate + 1-(5'-Phosphoribosyl)-5-amino-4-(N-succinocarboxamide)-imidazole (R04591, EC 6.3.2.6). Catalysed by phosphoribosylaminoimidazole-succinocarboxamide synthase: purC (PHZ_c1016).
(9) 1-(5'-Phosphoribosyl)-5-amino-4-(N-succinocarboxamide)-imidazole <=> 1-(5'-Phosphoribosyl)-5-amino-4-imidazolecarboxamide. 1-(5'-Phosphoribosyl)-5-amino-4-(N-succinocarboxamide)-imidazole <=> Fumarate + 1-(5'-Phosphoribosyl)-5-amino-4-imidazolecarboxamide (R04559, EC 4.3.2.2). Catalysed by adenylosuccinate lyase: purB (PHZ_c1019).
(10) 1-(5'-Phosphoribosyl)-5-amino-4-imidazolecarboxamide => 1-(5'-Phosphoribosyl)-5-formamido-4-imidazolecarboxamide. 10-Formyltetrahydrofolate + 1-(5'-Phosphoribosyl)-5-amino-4-imidazolecarboxamide <=> Tetrahydrofolate + 1-(5'-Phosphoribosyl)-5-formamido-4-imidazolecarboxamide (R04560, EC 2.1.2.3). Catalysed by phosphoribosylaminoimidazolecarboxamide formyltransferase / IMP cyclohydrolase: purH (PHZ_c3499).
(11) 1-(5'-Phosphoribosyl)-5-formamido-4-imidazolecarboxamide <=> IMP. IMP + H2O <=> 1-(5'-Phosphoribosyl)-5-formamido-4-imidazolecarboxamide (R01127, EC 3.5.4.10). Catalysed by phosphoribosylaminoimidazolecarboxamide formyltransferase / IMP cyclohydrolase: purH.

[Adenine ribonucleotide degradation, AMP => Urate (module M00958, complete in this genome)]
(1) AMP => IMP. Reaction R00181. No gene is listed for this step.
(2) IMP => Inosine. IMP + H2O <=> Inosine + Orthophosphate (R01126, EC 3.1.3.5). Catalysed by 5'/3'-nucleotidase: surE (PHZ_c1959).
(3) From the substrate of step 1: AMP => Adenosine. AMP + H2O <=> Adenosine + Orthophosphate (R00183, EC 3.1.3.5). Catalysed by 5'/3'-nucleotidase: surE.
(4) Adenosine => Inosine. Adenosine + H2O <=> Inosine + Ammonia (R01560, EC 3.5.4.4). Catalysed by purine-nucleoside/S-methyl-5'-thioadenosine phosphorylase / adenosine deaminase: PHZ_c2860.
(5) Inosine <=> Hypoxanthine. Inosine + Orthophosphate <=> Hypoxanthine + alpha-D-Ribose 1-phosphate (R01863, EC 2.4.2.1). Catalysed by purine-nucleoside/S-methyl-5'-thioadenosine phosphorylase / adenosine deaminase: PHZ_c2860.
(6) Hypoxanthine => Xanthine. Hypoxanthine + NAD+ + H2O <=> Xanthine + NADH + H+ (R01768, EC 1.17.1.4). Catalysed by xanthine dehydrogenase YagR molybdenum-binding subunit: PHZ_c0740; xanthine dehydrogenase YagS FAD-binding subunit: PHZ_c0739; xanthine dehydrogenase YagT iron-sulfur-binding subunit: PHZ_c0738.
(7) Xanthine => Urate. Xanthine + NAD+ + H2O <=> Urate + NADH + H+ (R02103, EC 1.17.1.4). Catalysed by xanthine dehydrogenase YagR molybdenum-binding subunit: PHZ_c0740; xanthine dehydrogenase YagS FAD-binding subunit: PHZ_c0739; xanthine dehydrogenase YagT iron-sulfur-binding subunit: PHZ_c0738.

[Guanine ribonucleotide biosynthesis, IMP => GDP,GTP (module M00050, complete in this genome)]
(1) IMP => Xanthosine 5'-phosphate. IMP + NAD+ + H2O <=> Xanthosine 5'-phosphate + NADH + H+ (R01130, EC 1.1.1.205). Catalysed by IMP dehydrogenase: guaB (PHZ_c1415).
(2) Xanthosine 5'-phosphate => GMP. ATP + Xanthosine 5'-phosphate + Ammonia <=> AMP + Diphosphate + GMP (R01230, EC 6.3.5.2). Catalysed by GMP synthase (glutamine-hydrolysing): PHZ_c1417. Alternatively: ATP + Xanthosine 5'-phosphate + L-Glutamine + H2O <=> AMP + Diphosphate + GMP + L-Glutamate (R01231, EC 6.3.5.2). Catalysed by GMP synthase (glutamine-hydrolysing): PHZ_c1417.
(3) GMP <=> GDP. ATP + GMP <=> ADP + GDP (R00332, EC 2.7.4.8). Catalysed by guanylate kinase: gmk (PHZ_c1563).
(4) GDP <=> GTP. ATP + GDP <=> ADP + GTP (R00330, EC 2.7.4.6). Catalysed by nucleoside-diphosphate kinase: ndk (PHZ_c1820).

[Adenine ribonucleotide biosynthesis, IMP => ADP,ATP (module M00049, complete in this genome)]
(1) IMP => N6-(1,2-Dicarboxyethyl)-AMP. GTP + IMP + L-Aspartate <=> GDP + Orthophosphate + N6-(1,2-Dicarboxyethyl)-AMP (R01135, EC 6.3.4.4). Catalysed by adenylosuccinate synthase: purA (PHZ_c0407).
(2) N6-(1,2-Dicarboxyethyl)-AMP => AMP. N6-(1,2-Dicarboxyethyl)-AMP <=> Fumarate + AMP (R01083, EC 4.3.2.2). Catalysed by adenylosuccinate lyase: purB.
(3) AMP <=> ADP. ATP + AMP <=> 2 ADP (R00127, EC 2.7.4.3). Catalysed by adenylate kinase: adk (PHZ_c1251).
(4) ADP <=> ATP. ATP + NDP <=> ADP + Nucleoside triphosphate (R00331, EC 2.7.4.6). Catalysed by nucleoside-diphosphate kinase: ndk.

[Deoxyribonucleotide biosynthesis, ADP/GDP/CDP/UDP => dATP/dGTP/dCTP/dUTP (module M00053, complete in this genome)]
(1) ADP => dADP. dADP + Thioredoxin disulfide + H2O <=> Thioredoxin + ADP (R02017, EC 1.17.4.1). Catalysed by ribonucleoside-diphosphate reductase alpha chain: nrdA (PHZ_c0341), PHZ_c1855, PHZ_c0639, PHZ_c0615; ribonucleoside-diphosphate reductase beta chain: nrdB (PHZ_c0344).
(2) dADP <=> dATP. ATP + dADP <=> ADP + dATP (R01137, EC 2.7.4.6). Catalysed by nucleoside-diphosphate kinase: ndk.
(3) New starting compound: GDP => dGDP. dGDP + Thioredoxin disulfide + H2O <=> GDP + Thioredoxin (R02019, EC 1.17.4.1). Catalysed by ribonucleoside-diphosphate reductase alpha chain: nrdA, PHZ_c1855, PHZ_c0639, PHZ_c0615; ribonucleoside-diphosphate reductase beta chain: nrdB.
(4) dGDP <=> dGTP. ATP + dGDP <=> ADP + dGTP (R01857, EC 2.7.4.6). Catalysed by nucleoside-diphosphate kinase: ndk.
(5) New starting compound: CDP => dCDP. dCDP + Thioredoxin disulfide + H2O <=> Thioredoxin + CDP (R02024, EC 1.17.4.1). Catalysed by ribonucleoside-diphosphate reductase alpha chain: nrdA, PHZ_c1855, PHZ_c0639, PHZ_c0615; ribonucleoside-diphosphate reductase beta chain: nrdB.
(6) dCDP => dCTP. ATP + dCDP <=> ADP + dCTP (R02326, EC 2.7.4.6). Catalysed by nucleoside-diphosphate kinase: ndk.
(7) New starting compound: UDP => dUDP. dUDP + Thioredoxin disulfide + H2O <=> Thioredoxin + UDP (R02018, EC 1.17.4.1). Catalysed by ribonucleoside-diphosphate reductase alpha chain: nrdA, PHZ_c1855, PHZ_c0639, PHZ_c0615; ribonucleoside-diphosphate reductase beta chain: nrdB.
(8) dUDP => dUTP. ATP + dUDP <=> ADP + dUTP (R02331, EC 2.7.4.6). Catalysed by nucleoside-diphosphate kinase: ndk.

[Guanine ribonucleotide degradation, GMP => Urate (module M00959, partly present)]
(1) GMP => Guanosine. GMP + H2O <=> Guanosine + Orthophosphate (R01227, EC 3.1.3.5). Catalysed by 5'/3'-nucleotidase: surE.
(2) Guanosine <=> Guanine. Guanosine + Orthophosphate <=> Guanine + alpha-D-Ribose 1-phosphate (R02147, EC 2.4.2.1). Catalysed by purine-nucleoside/S-methyl-5'-thioadenosine phosphorylase / adenosine deaminase: PHZ_c2860.
(3) Guanine => Xanthine. Reaction R01676. No gene is listed for this step.
(4) Xanthine => Urate. Reaction R02103 (PHZ_c0740, PHZ_c0739, PHZ_c0738), as in step 7 of module M00958.

[Further reactions]
* D-Ribose 5-phosphate => 5-Phospho-alpha-D-ribose 1-diphosphate. ATP + D-Ribose 5-phosphate <=> AMP + 5-Phospho-alpha-D-ribose 1-diphosphate (R01049, EC 2.7.6.1). Catalysed by ribose-phosphate pyrophosphokinase: prsA (PHZ_c2861), PHZ_c0462, PHZ_c0646, PHZ_p0143.
* AMP => Adenine. AMP + H2O <=> Adenine + D-Ribose 5-phosphate (R00182, EC 3.2.2.4). Catalysed by AMP nucleosidase: amn (PHZ_c0353).
* Adenine => Hypoxanthine. Adenine + H2O <=> Hypoxanthine + Ammonia (R01244, EC 3.5.4.2). Catalysed by adenine deaminase: add (PHZ_c3010).
* Hypoxanthine => IMP. IMP + Diphosphate <=> Hypoxanthine + 5-Phospho-alpha-D-ribose 1-diphosphate (R01132, EC 2.4.2.8). Catalysed by hypoxanthine phosphoribosyltransferase: hpt (PHZ_c0632).
* dAMP <=> dADP. ATP + dAMP <=> ADP + dADP (R01547, EC 2.7.4.3). Catalysed by adenylate kinase: adk.
* dAMP <=> Deoxyadenosine. dAMP + H2O <=> Deoxyadenosine + Orthophosphate (R02088, EC 3.1.3.5, 3.1.3.89). Catalysed by 5'/3'-nucleotidase: surE; 5'-nucleotidase: PHZ_c1374.
* Adenosine <=> Adenine. Adenosine + Orthophosphate <=> Adenine + alpha-D-Ribose 1-phosphate (R01561, EC 2.4.2.1). Catalysed by purine-nucleoside/S-methyl-5'-thioadenosine phosphorylase / adenosine deaminase: PHZ_c2860.
* Xanthine => Xanthosine 5'-phosphate. Xanthosine 5'-phosphate + Diphosphate <=> Xanthine + 5-Phospho-alpha-D-ribose 1-diphosphate (R02142, EC 2.4.2.8). Catalysed by hypoxanthine phosphoribosyltransferase: hpt.
* Xanthosine 5'-phosphate => Xanthosine. Xanthosine 5'-phosphate + H2O <=> Xanthosine + Orthophosphate (R02719, EC 3.1.3.5). Catalysed by 5'/3'-nucleotidase: surE.
* (S)-Allantoin <=> (R)(-)-Allantoin (R03925, EC 5.1.99.3). Catalysed by allantoin racemase: PHZ_c2439, PHZ_c2409.
* ATP => AMP. ATP + H2O <=> AMP + Diphosphate (R00087, EC 3.6.1.9). Catalysed by nucleoside triphosphate diphosphatase: PHZ_c1596.
* ATP => 3',5'-Cyclic AMP. ATP <=> 3',5'-Cyclic AMP + Diphosphate (R00089, EC 4.6.1.1). Catalysed by adenylate cyclase: PHZ_c0712.
* Guanine => GMP. GMP + Diphosphate <=> Guanine + 5-Phospho-alpha-D-ribose 1-diphosphate (R01229, EC 2.4.2.8). Catalysed by hypoxanthine phosphoribosyltransferase: hpt.
* dGTP => dGMP. dGTP + H2O <=> dGMP + Diphosphate (R01855, EC 3.6.1.-). Catalysed by XTP/dITP diphosphohydrolase: PHZ_c3474.
* dGMP <=> Deoxyguanosine. dGMP + H2O <=> Deoxyguanosine + Orthophosphate (R01968, EC 3.1.3.5, 3.1.3.89). Catalysed by 5'/3'-nucleotidase: surE; 5'-nucleotidase: PHZ_c1374.
* dGMP <=> dGDP. ATP + dGMP <=> ADP + dGDP (R02090, EC 2.7.4.8). Catalysed by guanylate kinase: gmk.
* N6-Succino-2-amino-2'-deoxyadenylate => dZMP. N6-Succino-2-amino-2'-deoxyadenylate <=> dZMP + Fumarate (R12851, EC 4.3.2.2). Catalysed by adenylosuccinate lyase: purB.
* dZMP => dZDP. dZMP + ATP <=> dZDP + ADP (R12852, EC 2.7.4.8). Catalysed by guanylate kinase: gmk.
* dZDP => dZTP. dZDP + ATP <=> dZTP + ADP (R12853, EC 2.7.4.6). Catalysed by nucleoside-diphosphate kinase: ndk.
* dGTP => Deoxyguanosine. dGTP + H2O <=> Deoxyguanosine + Triphosphate (R01856, EC 3.1.5.1). Catalysed by dGTPase: PHZ_c1968.
* GTP => GMP. GTP + H2O <=> GMP + Diphosphate (R00426, EC 3.6.1.9). Catalysed by nucleoside triphosphate diphosphatase: PHZ_c1596.
* GTP => Guanosine 3'-diphosphate 5'-triphosphate. ATP + GTP <=> AMP + Guanosine 3'-diphosphate 5'-triphosphate (R00429, EC 2.7.6.5). Catalysed by GTP diphosphokinase / guanosine-3',5'-bis(diphosphate) 3'-diphosphatase: spoT (PHZ_c1880).
* Guanosine 3'-diphosphate 5'-triphosphate <=> Guanosine 3',5'-bis(diphosphate). Guanosine 3'-diphosphate 5'-triphosphate + H2O <=> Guanosine 3',5'-bis(diphosphate) + Orthophosphate (R03409, EC 3.6.1.11, 3.6.1.40). Catalysed by exopolyphosphatase / guanosine-5'-triphosphate,3'-diphosphate pyrophosphatase: PHZ_c1691, PHZ_c1411.
* Guanosine 3',5'-bis(diphosphate) <=> GDP. Guanosine 3',5'-bis(diphosphate) + H2O <=> GDP + Diphosphate (R00336, EC 3.1.7.2). Catalysed by GTP diphosphokinase / guanosine-3',5'-bis(diphosphate) 3'-diphosphatase: spoT.
* GTP => 3',5'-Cyclic GMP. GTP <=> 3',5'-Cyclic GMP + Diphosphate (R00434, EC 4.6.1.1). Catalysed by adenylate cyclase: PHZ_c0712.
* IDP <=> ITP. ATP + IDP <=> ADP + ITP (R00722, EC 2.7.4.6). Catalysed by nucleoside-diphosphate kinase: ndk.
* ITP => IMP. ITP + H2O <=> IMP + Diphosphate (R00720, EC 3.6.1.66). Catalysed by XTP/dITP diphosphohydrolase: PHZ_c3474; nucleoside triphosphate diphosphatase: PHZ_c1596.
* alpha-D-Ribose 1-phosphate <=> D-Ribose 5-phosphate (R01057, EC 5.4.2.2). Catalysed by phosphoglucomutase: PHZ_p0171; phosphomannomutase / phosphoglucomutase: PHZ_c2960.
* XTP => Xanthosine 5'-phosphate. XTP + H2O <=> Xanthosine 5'-phosphate + Diphosphate (R02720, EC 3.6.1.66). Catalysed by XTP/dITP diphosphohydrolase: PHZ_c3474.
* dIDP <=> dITP. ATP + dIDP <=> ADP + dITP (R03530, EC 2.7.4.6). Catalysed by nucleoside-diphosphate kinase: ndk.
* dITP => 2'-Deoxyinosine 5'-phosphate. dITP + H2O <=> 2'-Deoxyinosine 5'-phosphate + Diphosphate (R03531, EC 3.6.1.66). Catalysed by XTP/dITP diphosphohydrolase: PHZ_c3474.
* 2',3'-Cyclic AMP => 3'-AMP. 2',3'-Cyclic AMP + H2O <=> 3'-AMP (R03537, EC 3.1.4.16). Catalysed by 2',3'-cyclic-nucleotide 2'-phosphodiesterase: PHZ_c3185.
* 3'-AMP => Adenosine. 3'-AMP + H2O <=> Adenosine + Orthophosphate (R01562, EC 3.1.3.6). Catalysed by 5'/3'-nucleotidase: surE.
* 2',3'-Cyclic GMP => Guanosine 3'-phosphate. 2',3'-Cyclic GMP + H2O <=> Guanosine 3'-phosphate (R05135, EC 3.1.4.16). Catalysed by 2',3'-cyclic-nucleotide 2'-phosphodiesterase: PHZ_c3185.
* Guanosine 3'-phosphate => Guanosine. Guanosine 3'-phosphate + H2O <=> Guanosine + Orthophosphate (R02148, EC 3.1.3.6). Catalysed by 5'/3'-nucleotidase: surE.
* Sulfate => Adenylyl sulfate. ATP + Sulfate <=> Diphosphate + Adenylyl sulfate (R00529, EC 2.7.7.4). Catalysed by bifunctional enzyme CysN/CysC: PHZ_c2264; sulfate adenylyltransferase subunit 2: cysD (PHZ_c2263).
* Adenylyl sulfate => 3'-Phosphoadenylyl sulfate. ATP + Adenylyl sulfate <=> ADP + 3'-Phosphoadenylyl sulfate (R00509, EC 2.7.1.25). Catalysed by bifunctional enzyme CysN/CysC: PHZ_c2264.

[Modules complete in this genome]
* De novo purine biosynthesis, PRPP + glutamine => IMP (M00048)
* Adenine ribonucleotide biosynthesis, IMP => ADP,ATP (M00049)
* Guanine ribonucleotide biosynthesis, IMP => GDP,GTP (M00050)
* Deoxyribonucleotide biosynthesis, ADP/GDP/CDP/UDP => dATP/dGTP/dCTP/dUTP (M00053)
* PRPP biosynthesis, ribose-5P => PRPP (M00005)
* Adenine ribonucleotide degradation, AMP => Urate (M00958)
